L-arabinose degradation via L-ribulose in Clostridium saccharobutylicum DSM 13864

Class: Carbohydrate degradation. Proteins placed by automatic annotation (unreviewed entries).

Sub-pathway: D-xylulose 5-phosphate from L-arabinose (bacterial route)
Step 1 of 3: L-arabinose isomerase (EC 5.3.1.4). Genes: araA (CLSA_c07560, U5MLT5)
  beta-L-arabinopyranose = L-ribulose [RHEA:14821]
